# RNA biosynthesis > RNA polymerase II-dependent transcription > transcription co-activation > SAGA complex > DUB histone deubiquitinating module > component SUS1/ENY2

Organism: Ceratophyllum demersum
Source: MapMan bin assignment (PLAZA 5.0)

Genes assigned to this bin (1):
- CDE02G3365

Identifier: 15.3.4.3.2.3
Parent bin: RNA biosynthesis > RNA polymerase II-dependent transcription > transcription co-activation > SAGA complex > DUB histone deubiquitinating module
